# Photosynthesis > calvin cycle > phosphoribulokinase

Organism: Carica papaya
Source: MapMan bin assignment (PLAZA 5.0)

Genes assigned to this bin (1):
- Cpa.g.sc147.1

Identifier: 1.2.11
Parent bin: Photosynthesis > calvin cycle
